Organism: Amaranthus hypochondriacus
Source: PlantRegMap
Method: promoter scan with the factor's binding motif, no further support

Genes with the motif in their promoter (227):
AHYPO_000107, AHYPO_000128, AHYPO_000226, AHYPO_000290, AHYPO_000291, AHYPO_000444, AHYPO_000454, AHYPO_000586, AHYPO_000638, AHYPO_000658, AHYPO_000827, AHYPO_000870, AHYPO_000962, AHYPO_001036, AHYPO_001082, AHYPO_001115, AHYPO_001343, AHYPO_001378, AHYPO_001515, AHYPO_001754, AHYPO_001843, AHYPO_001959, AHYPO_001982, AHYPO_002022, AHYPO_002064,
AHYPO_002146, AHYPO_002156, AHYPO_002161, AHYPO_002189, AHYPO_002377, AHYPO_002673, AHYPO_002756, AHYPO_002903, AHYPO_003186, AHYPO_003322, AHYPO_003430, AHYPO_003472, AHYPO_003576, AHYPO_003725, AHYPO_003862, AHYPO_003978, AHYPO_004109, AHYPO_004179, AHYPO_004270, AHYPO_004396, AHYPO_004580, AHYPO_004642, AHYPO_004834, AHYPO_005003, AHYPO_005064,
AHYPO_005343, AHYPO_005439, AHYPO_005525, AHYPO_005585, AHYPO_005602, AHYPO_005668, AHYPO_005747, AHYPO_005794, AHYPO_005822, AHYPO_005876, AHYPO_006215, AHYPO_006216, AHYPO_006352, AHYPO_006382, AHYPO_006433, AHYPO_006443, AHYPO_006457, AHYPO_006472, AHYPO_006517, AHYPO_006614, AHYPO_006622, AHYPO_006638, AHYPO_006658, AHYPO_006727, AHYPO_006995,
AHYPO_007170, AHYPO_007205, AHYPO_007294, AHYPO_007423, AHYPO_007634, AHYPO_007658, AHYPO_007811, AHYPO_007825, AHYPO_007906, AHYPO_007912, AHYPO_007981, AHYPO_008049, AHYPO_008157, AHYPO_008501, AHYPO_008624, AHYPO_008675, AHYPO_008693, AHYPO_008708, AHYPO_008755, AHYPO_009059, AHYPO_009129, AHYPO_009144, AHYPO_009234, AHYPO_009352, AHYPO_009429,
AHYPO_009437, AHYPO_009666, AHYPO_009693, AHYPO_009707, AHYPO_009741, AHYPO_009762, AHYPO_009844, AHYPO_009847, AHYPO_010031, AHYPO_010093, AHYPO_010104, AHYPO_010121, AHYPO_010228, AHYPO_010313, AHYPO_010340, AHYPO_010427, AHYPO_010528, AHYPO_010556, AHYPO_010685, AHYPO_010746, AHYPO_010882, AHYPO_010896, AHYPO_010926, AHYPO_011170, AHYPO_011271,
AHYPO_011325, AHYPO_011352, AHYPO_011439, AHYPO_011580, AHYPO_011670, AHYPO_011750, AHYPO_011883, AHYPO_011906, AHYPO_012051, AHYPO_012132, AHYPO_012379, AHYPO_012395, AHYPO_012474, AHYPO_012535, AHYPO_012799, AHYPO_012916, AHYPO_012939, AHYPO_012961, AHYPO_013074, AHYPO_013120, AHYPO_013193, AHYPO_013482, AHYPO_013513, AHYPO_013638, AHYPO_013639,
AHYPO_013713, AHYPO_014154, AHYPO_014166, AHYPO_014420, AHYPO_014478, AHYPO_014627, AHYPO_014701, AHYPO_014976, AHYPO_015113, AHYPO_015166, AHYPO_015222, AHYPO_015302, AHYPO_015446, AHYPO_015568, AHYPO_015772, AHYPO_015949, AHYPO_015965, AHYPO_016095, AHYPO_016259, AHYPO_016471, AHYPO_016520, AHYPO_016530, AHYPO_016694, AHYPO_016725, AHYPO_016772,
AHYPO_016807, AHYPO_016878, AHYPO_016879, AHYPO_016938, AHYPO_017075, AHYPO_017161, AHYPO_017224, AHYPO_017289, AHYPO_017433, AHYPO_017592, AHYPO_017655, AHYPO_017846, AHYPO_017933, AHYPO_017980, AHYPO_018052, AHYPO_018145, AHYPO_018271, AHYPO_018744, AHYPO_019004, AHYPO_019077, AHYPO_019101, AHYPO_019127, AHYPO_019362, AHYPO_019716, AHYPO_019841,
AHYPO_019842, AHYPO_019962, AHYPO_020042, AHYPO_020179, AHYPO_020311, AHYPO_020659, AHYPO_020835, AHYPO_020911, AHYPO_021141, AHYPO_021395, AHYPO_021431, AHYPO_021432, AHYPO_021484, AHYPO_021642, AHYPO_021739, AHYPO_021785, AHYPO_021805, AHYPO_021906, AHYPO_022158, AHYPO_022233, AHYPO_022314, AHYPO_022333, AHYPO_022607, AHYPO_022876, AHYPO_022878,
AHYPO_022879, AHYPO_023034

Regulon: AHYPO_015942 targets
